One subsystem of Leucobacter sp. isolate H4 (Dengtongchu/Genome-metabolic-model), a genome-scale metabolic model of Leucobacter sp.: 40 reactions and 35 genes.
The model file names no subsystems; reactions are grouped by the subsystem or pathway that their identifiers have in BiGG, VMH, KEGG or MetaCyc, so a group may be only a fragment of its pathway.

1. Acetylornithine deacetylase, EC 3.5.1.14, 3.5.1.16
   N2-Acetyl-L-ornithine + H2O -> Acetate + Ornithine  (cytosol)
   Genes: XPP25804_1 or XPP25946_1 or XPP27328_1
   Rhea 15941, 15942; KEGG R00669; MetaNetX MNXR95377

2. Ornithine carbamoyltransferase, EC 2.1.3.3
   Carbamoyl phosphate + Ornithine <-> L-Citrulline + H+ + Phosphate  (cytosol)
   Genes: XPP26633_1
   Rhea 19513, 19514; KEGG R01398; MetaNetX MNXR102137

3. Argininosuccinate synthase, EC 6.3.4.5
   L-Aspartate + ATP + L-Citrulline -> AMP + N(omega)-(L-Arginino)succinate + H+ + Diphosphate  (cytosol)
   Genes: XPP26083_1
   Rhea 10932, 10933; KEGG R01954; MetaNetX MNXR138060

4. Argininosuccinate lyase, EC 4.3.2.1
   N(omega)-(L-Arginino)succinate <-> L-Arginine + Fumarate  (cytosol)
   Genes: XPP26083_1 or XPP26612_1
   Rhea 24020, 24021; KEGG R01086; MetaNetX MNXR138059

5. Arginine decarboxylase, EC 4.1.1.19
   L-Arginine + H+ -> Agmatine + CO2  (cytosol)
   Genes: XPP26063_1 or XPP27783_1
   Rhea 17641, 17642; KEGG R00566; MetaNetX MNXR95940

6. L Arginine pyruvate transaminase, EC 2.6.1.84
   L-Arginine + Pyruvate <-> 2-Oxoarginine + L-Alanine  (cytosol)
   Rhea 13833, 13834; KEGG R08197; MetaNetX MNXR96038

7. Oxoarginine decarboxylase, EC 4.1.1.75
   2-Oxoarginine + H+ -> CO2 + 4-Guanidinobutanal  (cytosol)
   Genes: XPP26360_1
   Rhea 11340, 11341; KEGG R03178; MetaNetX MNXR102132

8. 4 Guanidinobutanoate, EC 1.2.1.54
   4-Guanidinobutanal + H2O + NAD+ -> 4 Guanidinobutanoate + 2 H+ + NADH  (cytosol)
   Genes: XPP26843_1
   Rhea 14381, 14382; KEGG R03177; MetaNetX MNXR100083

9. 4-Guanidinobutanoate amidinohydrolase, EC 3.5.3.7
   4 Guanidinobutanoate + H2O -> 4-Aminobutanoate + Urea  (cytosol)
   Rhea 19501, 19502; KEGG R01990; MetaNetX MNXR100467

10. 4-aminobutyrate transaminase, EC 2.6.1.19
   4-Aminobutanoate + 2-Oxoglutarate -> L-Glutamate + Succinic semialdehyde  (cytosol)
   Genes: XPP25513_1
   Rhea 23352, 23353; KEGG R01648; MetaNetX MNXR95186

11. N-acetylglutamate synthase, EC 2.3.1.1
   Acetyl-CoA + L-Glutamate -> N-Acetyl-L-glutamate + CoA + H+  (cytosol)
   Genes: XPP27519_1
   Rhea 24292, 24293; KEGG R00259; MetaNetX MNXR95259

12. Acetylglutamate kinase, EC 2.7.2.8
   N-Acetyl-L-glutamate + ATP -> N-Acetyl-L-glutamyl 5-phosphate + ADP  (cytosol)
   Genes: XPP25533_1
   Rhea 14629, 14630; KEGG R02649; MetaNetX MNXR95256

13. N-acetyl-g-glutamyl-phosphate reductase, EC 1.2.1.38
   N-Acetyl-L-glutamate 5-semialdehyde + NADP+ + Phosphate <-> N-Acetyl-L-glutamyl 5-phosphate + H+ + NADPH  (cytosol)
   Genes: XPP25531_1
   Rhea 21588, 21589; KEGG R03443; MetaNetX MNXR95530

14. Glutamate 5-kinase, EC 2.7.2.11
   ATP + L-Glutamate -> ADP + L-Glutamate 5-phosphate  (cytosol)
   Genes: XPP25779_1
   Rhea 14877, 14878; KEGG R00239; MetaNetX MNXR100277

15. Glutamate-5-semialdehyde dehydrogenase, EC 1.2.1.41
   L-Glutamate 5-phosphate + H+ + NADPH -> L-Glutamate 5-semialdehyde + NADP+ + Phosphate  (cytosol)
   Genes: XPP25780_1
   Rhea 19541, 19542; KEGG R03313; MetaNetX MNXR99896

16. Glutamate 5 semialdehyde dehydrogenase, EC 1.2.1.41
   L-Glutamate 5-phosphate + H+ + NADH -> L-Glutamate 5-semialdehyde + NAD+ + Phosphate  (cytosol)
   Genes: XPP25780_1
   MetaNetX MNXR99898

17. Succinate-semialdehyde dehydrogenase (NAD), EC 1.2.1.16, 1.2.1.24
   H2O + NAD+ + Succinic semialdehyde -> 2 H+ + NADH + Succinate  (cytosol)
   Genes: XPP25499_1 or XPP25514_1 or XPP26087_1 or XPP27541_1
   Rhea 13217, 13218; KEGG R00713; MetaNetX MNXR104540

18. Succinate-semialdehyde dehydrogenase (NADP), EC 1.2.1.16, 1.2.1.79
   H2O + NADP+ + Succinic semialdehyde -> 2 H+ + NADPH + Succinate  (cytosol)
   Genes: XPP25499_1 or XPP25514_1 or XPP26087_1
   Rhea 13213, 13214; KEGG R00714; MetaNetX MNXR104541

19. Ornithine Decarboxylase, EC 4.1.1.17
   H+ + Ornithine -> CO2 + Putrescine  (cytosol)
   Genes: XPP26063_1 or XPP27783_1
   Rhea 22964, 22965; KEGG R00670; MetaNetX MNXR102209

20. Putrescine acetyltransferase, EC 2.3.1.57
   Acetyl-CoA + Putrescine -> N Acetylputrescine + CoA + H+  (cytosol)
   Rhea 25181, 25182; KEGG R01154; MetaNetX MNXR103335

21. N acetylputrescine oxygen oxireductase  deaminating, EC 1.4.3.4
   N Acetylputrescine + H2O + O2 -> Hydrogen peroxide + N4 Acetylaminobutanal + Ammonium  (cytosol)
   Genes: XPP26152_1
   KEGG R04025; MetaNetX MNXR95900

22. N4 AcetylaminobutanalNAD oxidoreductase, EC 1.2.1.3
   H2O + N4 Acetylaminobutanal + NAD+ -> 4 Acetamidobutanoate + 2 H+ + NADH  (cytosol)
   Genes: XPP26215_1 or XPP26381_1 or XPP27534_1 or XPP27807_1
   Rhea 31231, 31232; KEGG R05050; MetaNetX MNXR101805

23. Putrescine Transaminase, EC 2.6.1.29, 2.6.1.82
   2-Oxoglutarate + Putrescine -> 4-Aminobutanal + L-Glutamate  (cytosol)
   Genes: XPP26098_1
   Rhea 23816, 23817; KEGG R01155; MetaNetX MNXR103337

24. Aminobutyraldehyde dehydrogenase, EC 1.2.1.-, 1.2.1.19, 1.2.1.3
   4-Aminobutanal + H2O + NAD+ -> 4-Aminobutanoate + 2 H+ + NADH  (cytosol)
   Genes: XPP26096_1 or XPP26215_1 or XPP26381_1 or XPP26411_1 or XPP26843_1 or XPP27534_1 or XPP27807_1
   Rhea 19105, 19106; KEGG R02549; MetaNetX MNXR95191

25. Spermidine synthase, EC 2.5.1.16
   S-Adenosylmethioninamine + Putrescine -> 5-Methylthioadenosine + H+ + Spermidine  (cytosol)
   Rhea 12721, 12722; KEGG R01920; MetaNetX MNXR95860

26. Methylthioadenosine nucleosidase, EC 3.2.2.16, 3.2.2.9
   5-Methylthioadenosine + H2O -> 5-Methylthio-D-ribose + Adenine  (cytosol)
   Genes: XPP26390_1
   Rhea 13617, 13618; KEGG R01401; MetaNetX MNXR101744

27. 5-methylthioribose kinase, EC 2.7.1.100
   5-Methylthio-D-ribose + ATP -> 5-Methylthio-5-deoxy-D-ribose 1-phosphate + ADP + H+  (cytosol)
   Rhea 22312, 22313; KEGG R04143; MetaNetX MNXR101760

28. 5-methylthioribose-1-phosphate isomerase, EC 5.3.1.23
   5-Methylthio-5-deoxy-D-ribose 1-phosphate <-> 5-Methylthio-5-deoxy-D-ribulose 1-phosphate  (cytosol)
   Rhea 19989, 19990; KEGG R04420; MetaNetX MNXR101759

29. Adenosylmethionine decarboxylase, EC 4.1.1.50
   S-Adenosyl-L-methionine + H+ -> S-Adenosylmethioninamine + CO2  (cytosol)
   Rhea 15981, 15982; KEGG R00178; MetaNetX MNXR95455

30. Aminopeptidase (pro-gly)
   H2O + L-Prolinylglycine -> Glycine + L-Proline  (cytosol)
   Genes: XPP27748_1
   Rhea 28799, 28800; MetaNetX MNXR95829

31. Proline dehydrogenase, EC 1.5.-.-, 1.5.99.8
   FAD + L-Proline -> 1-Pyrroline-5-carboxylate + FADH2 + H+  (cytosol)
   Genes: XPP27192_1
   Rhea 26124, 26125; KEGG R10507; MetaNetX MNXR103187

32. 1-pyrroline-5-carboxylate dehydrogenase, EC 1.2.1.88, 1.5.1.12
   1-Pyrroline-5-carboxylate + 2 H2O + NAD+ -> L-Glutamate + H+ + NADH  (cytosol)
   Genes: XPP27192_1
   Rhea 16417, 16418; KEGG R00707; MetaNetX MNXR102301

33. Pyrroline-5-carboxylate reductase, EC 1.5.1.2
   1-Pyrroline-5-carboxylate + 2 H+ + NADPH -> NADP+ + L-Proline  (cytosol)
   Genes: XPP27894_1
   Rhea 14109, 14110; KEGG R01251; MetaNetX MNXR102302

34. Pyrroline-5-carboxylate reductase(nadh), EC 1.5.1.2, 1.5.99.8
   1-Pyrroline-5-carboxylate + 2 H+ + NADH -> NAD+ + L-Proline  (cytosol)
   Genes: XPP27894_1
   Rhea 14105, 14106; KEGG R01248; MetaNetX MNXR102303

35. Carbamoyl-phosphate synthase (glutamine-hydrolysing), EC 6.3.5.5
   2 ATP + L-Glutamine + H2O + Bicarbonate -> 2 ADP + Carbamoyl phosphate + L-Glutamate + 2 H+ + Phosphate  (cytosol)
   Genes: XPP25984_1 and XPP25985_1
   Rhea 18633, 18634; KEGG R00575; MetaNetX MNXR96485

36. N-acetylornithine deacetylase
   N-Acetyl-L-glutamate 5-semialdehyde + H2O -> Acetate + L-Glutamate 5-semialdehyde  (cytosol)
   Genes: XPP27328_1
   Rhea 30503, 30504; MetaNetX MNXR101860

37. L erythro 4 Hydroxyglutamate2 oxoglutarate aminotransferase, EC 2.6.1.23
   2-Oxoglutarate + L erythro 4 Hydroxyglutamate -> 4 Hydroxy 2 oxoglutarate + L-Glutamate  (cytosol)
   Genes: XPP27301_1
   MetaNetX MNXR97908

38. L hydroxyproline reductase  NADP, EC 1.5.1.12, 1.5.1.2
   L 1 Pyrroline 3 hydroxy 5 carboxylate + 2 H+ + NADPH <-> Trans 4 Hydroxy L proline + NADP+  (cytosol)
   KEGG R03293; MetaNetX MNXR100699

39. Trans-4-Hydroxy-L-proline:NAD+ 5-oxidoreductase Arginine and proline metabolism EC:1.5.1.2, EC 1.5.1.12
   Trans 4 Hydroxy L proline + NAD+ <-> L 1 Pyrroline 3 hydroxy 5 carboxylate + 2 H+ + NADH  (cytosol)
   Genes: XPP27192_1
   KEGG R03291; MetaNetX MNXR100698

40. L-1-pyrroline-3-hydroxy-5-carboxylate dehydrogenase, EC 1.2.1.88, 1.5.1.12
   L 1 Pyrroline 3 hydroxy 5 carboxylate + 2 H2O + NAD+ -> L erythro 4 Hydroxyglutamate + H+ + NADH  (cytosol)
   Genes: XPP27192_1
   Rhea 31155, 31156; KEGG R04444; MetaNetX MNXR102616

Genes: XPP25513_1, XPP26096_1, XPP26215_1, XPP26381_1, XPP26411_1, XPP26843_1, XPP27534_1, XPP27807_1, XPP25533_1, XPP27519_1, XPP25804_1, XPP25946_1, XPP27328_1, XPP25531_1, XPP27748_1, XPP26152_1, XPP26063_1, XPP27783_1, XPP26083_1, XPP26612_1, XPP25984_1, XPP25985_1, XPP27301_1, XPP25780_1, XPP25779_1, XPP27192_1, XPP26390_1, XPP26360_1, XPP26633_1, XPP27894_1, XPP26098_1, XPP25499_1, XPP25514_1, XPP26087_1, XPP27541_1

Subsystem: Arginine and proline metabolism